EMBL GEMs Bacillus aquimaris TF 12 TF12: Nucleotides and nucleic acids
Organism: Bacillus aquimaris TF 12 TF12
13 reactions and 8 genes.
The model file names no subsystems; reactions are grouped by the subsystem or pathway that their identifiers have in BiGG, VMH, KEGG or MetaCyc, so a group may be only a fragment of its pathway.

1. 3  nucleotidase  3  AMP (3NUCLE1), EC 3.1.3.6
   H2O + 3'-AMP => Adenosine + Phosphate  (cytosol)
   Genes: WP_064093093.1

2. 3  nucleotidase  3  UMP (3NUCLE2), EC 3.1.3.6
   H2O + 3'-UMP => Phosphate + Uridine  (cytosol)
   Genes: WP_064093093.1

3. 3  nucleotidase  3  cMP (3NUCLE3), EC 3.1.3.6
   H2O + 3'-cmp => Cytidine + Phosphate  (cytosol)
   Genes: WP_064093093.1

4. 3  nucleotidase  guanosine 3  phosphate (3NUCLE4), EC 3.1.3.6
   H2O + 3'-GMP => Guanosine + Phosphate  (cytosol)
   Genes: WP_064093093.1

5. Deoxycytidine kinase (ADADir), EC 2.7.1.145, 2.7.1.213, 2.7.1.74
   ATP + Deoxycytidine => ADP + DCMP + H+  (cytosol)
   Genes: WP_064091114.1

6. Deoxyinosine kinase (DINSK)
   ATP + Deoxyinosine => ADP + DIMP  (cytosol)
   Genes: WP_064091115.1

7. NAD kinase  GTP (NADK1), EC 2.7.1.23
   GTP + Nicotinamide adenine dinucleotide => GDP + H+ + Nicotinamide adenine dinucleotide phosphate  (cytosol)
   Genes: WP_064092402.1

8. NAD kinase  dATP (NADK2), EC 2.7.1.23
   DATP + Nicotinamide adenine dinucleotide => DADP + H+ + Nicotinamide adenine dinucleotide phosphate  (cytosol)
   Genes: WP_064092402.1

9. NAD kinase  dGTP (NADK3), EC 2.7.1.23
   DGTP + Nicotinamide adenine dinucleotide => DGDP + H+ + Nicotinamide adenine dinucleotide phosphate  (cytosol)
   Genes: WP_064092402.1

10. NAD kinase  dCTP (NADK4), EC 2.7.1.23
   DCTP + Nicotinamide adenine dinucleotide => DCDP + H+ + Nicotinamide adenine dinucleotide phosphate  (cytosol)
   Genes: WP_064092402.1

11. NAD kinase  dTTP (NADK5), EC 2.7.1.23
   DTTP + Nicotinamide adenine dinucleotide => DTDP + H+ + Nicotinamide adenine dinucleotide phosphate  (cytosol)
   Genes: WP_064092402.1

12. Phosphoribosylformylglycinamidine synthase (PRFGS_1), EC 6.3.5.3
   ATP + N2-Formyl-N1-(5-phospho-D-ribosyl)glycinamide + L-Glutamine + H2O => ADP + 2-(Formamido)-N1-(5-phospho-D-ribosyl)acetamidine + L-Glutamate + 2 H+ + Phosphate  (cytosol)
   Genes: WP_064094425.1 and WP_064094426.1 and WP_064094427.1

13. Phosphoribosylaminoimidazole synthetase (PRAIS_1), EC 6.3.3.1
   ATP + 2-(Formamido)-N1-(5-phospho-D-ribosyl)acetamidine => ADP + 5-amino-1-(5-phospho-D-ribosyl)imidazole + H+ + Phosphate  (cytosol)
   Genes: WP_064094423.1

Genes: WP_064093093.1, WP_064091114.1, WP_064091115.1, WP_064092402.1, WP_064094423.1, WP_064094425.1, WP_064094426.1, WP_064094427.1